Carbohydrate metabolism > plastidial glycolysis > ATP-dependent phosphofructokinase
Utricularia gibba, MapMan bin assignment (PLAZA 5.0)

Identifier: 3.12.1
Parent bin: Carbohydrate metabolism > plastidial glycolysis

Genes assigned to this bin (1):
- unitig_899.g14558
